# RrC2712_p6 targets

Organism: Raphanus raphanistrum
Source: PlantRegMap
Method: promoter scan with the factor's binding motif, no further support

Genes with the motif in their promoter (872):
RrC10014_p1, RrC10019_p1, RrC1001_p1, RrC10059_p3, RrC10078_p2, RrC1008_p5, RrC10096_p3, RrC1011_p7, RrC10142_p1, RrC10142_p2, RrC10151_p2, RrC1020_p2, RrC10212_p1, RrC1023_p4, RrC1023_p5, RrC10244_p1, RrC10279_p1, RrC10283_p1, RrC1034_p9, RrC10538_p1, RrC1056_p5, RrC1063_p2, RrC10654_p2, RrC10657_p1, RrC1067_p10,
RrC1067_p8, RrC106_p10, RrC1071_p4, RrC10732_p1, RrC10736_p1, RrC10746_p3, RrC10755_p1, RrC1078_p7, RrC10829_p1, RrC1082_p2, RrC10834_p1, RrC1084_p3, RrC10881_p1, RrC1089_p3, RrC1089_p4, RrC1090_p1, RrC10922_p1, RrC10936_p1, RrC10937_p1, RrC10943_p1, RrC1096_p4, RrC10989_p1, RrC11009_p1, RrC11023_p2, RrC11024_p2,
RrC11039_p2, RrC1107_p2, RrC11089_p1, RrC11153_p1, RrC1117_p3, RrC1119_p1, RrC11216_p2, RrC11223_p1, RrC11228_p1, RrC11231_p1, RrC1130_p3, RrC1133_p2, RrC11363_p1, RrC11413_p1, RrC1141_p2, RrC11430_p1, RrC1143_p4, RrC1146_p1, RrC1146_p2, RrC11490_p1, RrC11529_p1, RrC11577_p1, RrC11632_p2, RrC11668_p2, RrC1167_p6,
RrC11751_p1, RrC11795_p1, RrC1183_p3, RrC11899_p1, RrC1191_p2, RrC1198_p3, RrC1198_p4, RrC1200_p3, RrC1200_p4, RrC120_p7, RrC1212_p2, RrC12141_p2, RrC1221_p2, RrC12232_p1, RrC12248_p2, RrC1225_p8, RrC1227_p4, RrC12310_p1, RrC12367_p1, RrC12402_p1, RrC12402_p2, RrC1243_p4, RrC1249_p3, RrC1250_p1, RrC12527_p1,
RrC12579_p1, RrC12580_p1, RrC1260_p4, RrC1270_p4, RrC12761_p3, RrC1277_p1, RrC12789_p1, RrC127_p1, RrC1293_p2, RrC1293_p4, RrC1298_p2, RrC1298_p3, RrC1311_p3, RrC13154_p2, RrC1317_p1, RrC1318_p3, RrC1319_p2, RrC13234_p2, RrC13287_p2, RrC1328_p4, RrC132_p5, RrC13308_p1, RrC1332_p3, RrC13412_p1, RrC13484_p1,
RrC13509_p3, RrC1350_p4, RrC13543_p2, RrC13566_p1, RrC13608_p1, RrC13651_p1, RrC13746_p1, RrC1377_p5, RrC1396_p1, RrC139_p11, RrC14021_p1, RrC1403_p1, RrC14075_p1, RrC14081_p1, RrC14130_p1, RrC14152_p1, RrC14168_p2, RrC14238_p1, RrC1426_p4, RrC14313_p1, RrC1433_p6, RrC14366_p1, RrC1436_p3, RrC1436_p5, RrC1440_p3,
RrC14459_p1, RrC14465_p1, RrC1446_p5, RrC14638_p1, RrC1464_p4, RrC14668_p1, RrC1470_p1, RrC1472_p2, RrC1484_p1, RrC1489_p6, RrC14909_p1, RrC14949_p1, RrC14951_p1, RrC14959_p1, RrC14_p14, RrC14_p7, RrC14_p8, RrC15014_p1, RrC1501_p2, RrC15084_p1, RrC15105_p1, RrC15111_p2, RrC15128_p1, RrC1512_p3, RrC1515_p3,
RrC1519_p6, RrC1520_p4, RrC15232_p1, RrC1526_p3, RrC15402_p2, RrC1541_p6, RrC15470_p1, RrC15528_p1, RrC1552_p5, RrC1553_p6, RrC1555_p1, RrC155_p2, RrC15731_p1, RrC15796_p1, RrC15818_p1, RrC1588_p6, RrC1591_p3, RrC15977_p1, RrC1601_p4, RrC16091_p2, RrC16192_p1, RrC16255_p1, RrC16258_p1, RrC162_p8, RrC1630_p2,
RrC1635_p6, RrC16375_p1, RrC16443_p2, RrC16461_p1, RrC164_p1, RrC1658_p1, RrC165_p8, RrC166_p7, RrC16729_p1, RrC16767_p1, RrC16769_p1, RrC16809_p1, RrC1690_p4, RrC16924_p1, RrC16929_p2, RrC1695_p1, RrC16963_p1, RrC1701_p2, RrC1705_p3, RrC170_p10, RrC17177_p1, RrC17191_p1, RrC1727_p1, RrC17325_p1, RrC173_p10,
RrC17432_p1, RrC1743_p3, RrC1758_p2, RrC1772_p5, RrC17762_p1, RrC17833_p2, RrC1783_p3, RrC1784_p2, RrC1788_p3, RrC178_p6, RrC1796_p2, RrC17984_p1, RrC17984_p2, RrC18055_p1, RrC18161_p1, RrC18255_p1, RrC18331_p1, RrC18375_p1, RrC18382_p1, RrC18404_p1, RrC1841_p1, RrC18429_p1, RrC1859_p4, RrC18887_p1, RrC18931_p2,
RrC18_p10, RrC18_p11, RrC19095_p1, RrC1913_p3, RrC1924_p1, RrC1935_p4, RrC19427_p1, RrC1943_p1, RrC19481_p1, RrC19499_p1, RrC19535_p1, RrC1956_p1, RrC1956_p4, RrC1957_p3, RrC1968_p5, RrC196_p1, RrC1976_p2, RrC1981_p5, RrC19903_p1, RrC1_p11, RrC20015_p1, RrC2002_p4, RrC20065_p1, RrC20161_p1, RrC2034_p2,
RrC20409_p1, RrC2044_p2, RrC20517_p1, RrC2052_p2, RrC2055_p4, RrC205_p9, RrC2066_p3, RrC206_p11, RrC206_p6, RrC20702_p1, RrC2090_p4, RrC2094_p2, RrC20_p8, RrC2102_p4, RrC21148_p1, RrC2119_p2, RrC21256_p1, RrC21279_p1, RrC21465_p1, RrC21553_p1, RrC21565_p1, RrC2157_p2, RrC21587_p1, RrC2172_p3, RrC21826_p1,
RrC2186_p3, RrC21982_p1, RrC2209_p1, RrC2214_p3, RrC22160_p1, RrC22186_p1, RrC22192_p1, RrC22231_p1, RrC22305_p1, RrC2233_p1, RrC2239_p2, RrC2243_p5, RrC22568_p1, RrC225_p4, RrC2261_p1, RrC22627_p1, RrC22675_p2, RrC2267_p2, RrC2267_p3, RrC22803_p1, RrC22847_p1, RrC228_p6, RrC22983_p1, RrC22994_p1, RrC2306_p2,
RrC2308_p1, RrC2318_p1, RrC2318_p4, RrC231_p10, RrC2321_p3, RrC2325_p2, RrC23296_p1, RrC2332_p1, RrC23401_p1, RrC2354_p1, RrC23610_p1, RrC2364_p1, RrC23655_p1, RrC2366_p3, RrC2397_p5, RrC23_p16, RrC24029_p1, RrC240_p10, RrC2423_p1, RrC2423_p2, RrC2445_p6, RrC2449_p2, RrC2461_p3, RrC2465_p2, RrC2471_p5,
RrC2471_p6, RrC24854_p1, RrC2486_p2, RrC248_p1, RrC2490_p3, RrC2490_p4, RrC24928_p1, RrC2498_p2, RrC24_p4, RrC25081_p1, RrC25083_p1, RrC25182_p1, RrC25219_p1, RrC25298_p1, RrC252_p5, RrC25326_p2, RrC2532_p4, RrC2540_p1, RrC25447_p1, RrC2544_p3, RrC256_p2, RrC2573_p2, RrC2587_p2, RrC258_p2, RrC2597_p1,
RrC25_p4, RrC25_p5, RrC26095_p1, RrC2610_p1, RrC2624_p1, RrC2626_p3, RrC262_p5, RrC26366_p1, RrC26483_p1, RrC26647_p1, RrC26720_p1, RrC2691_p3, RrC2702_p4, RrC2717_p1, RrC2719_p4, RrC2724_p1, RrC2724_p2, RrC2727_p2, RrC2729_p4, RrC274_p4, RrC2756_p2, RrC2759_p1, RrC2759_p2, RrC27687_p1, RrC27727_p1,
RrC2773_p3, RrC2773_p4, RrC2777_p3, RrC277_p5, RrC2780_p4, RrC278_p2, RrC2799_p3, RrC2799_p4, RrC281_p6, RrC28212_p1, RrC2823_p4, RrC2826_p1, RrC2827_p2, RrC2847_p1, RrC28507_p1, RrC2853_p1, RrC285_p3, RrC2875_p2, RrC2884_p4, RrC28_p2, RrC28_p3, RrC2907_p2, RrC291_p6, RrC291_p7, RrC2929_p5,
RrC292_p7, RrC2954_p3, RrC2961_p2, RrC2972_p4, RrC2972_p5, RrC29815_p1, RrC29869_p1, RrC2990_p3, RrC2993_p2, RrC300_p4, RrC30195_p1, RrC30424_p1, RrC30427_p1, RrC304_p4, RrC3051_p1, RrC3058_p6, RrC3067_p1, RrC3077_p3, RrC3110_p1, RrC31222_p1, RrC3124_p2, RrC3152_p2, RrC3191_p3, RrC319_p3, RrC32097_p1,
RrC3214_p4, RrC3219_p1, RrC321_p3, RrC3225_p2, RrC3231_p4, RrC3242_p2, RrC3245_p2, RrC3245_p3, RrC3245_p4, RrC3255_p4, RrC3280_p2, RrC3286_p2, RrC331_p3, RrC3344_p1, RrC3360_p1, RrC3372_p1, RrC33_p5, RrC3407_p2, RrC3415_p1, RrC3438_p4, RrC3439_p1, RrC345_p11, RrC346_p3, RrC3470_p1, RrC3482_p1,
RrC349_p4, RrC3500_p3, RrC3535_p1, RrC3549_p2, RrC355_p2, RrC3586_p3, RrC3586_p5, RrC35996_p1, RrC360_p1, RrC3630_p1, RrC365_p13, RrC3667_p1, RrC3670_p1, RrC3673_p2, RrC3680_p1, RrC368_p5, RrC3695_p3, RrC3701_p1, RrC3703_p3, RrC3707_p2, RrC370_p2, RrC371_p7, RrC3738_p2, RrC3760_p2, RrC3760_p3,
RrC3763_p2, RrC378_p5, RrC37_p10, RrC37_p9, RrC3800_p2, RrC38182_p1, RrC3826_p4, RrC382_p6, RrC382_p7, RrC3860_p1, RrC38771_p1, RrC3882_p3, RrC3886_p1, RrC3886_p4, RrC3888_p4, RrC3896_p2, RrC3920_p4, RrC3939_p1, RrC3942_p1, RrC3942_p2, RrC3944_p2, RrC394_p1, RrC394_p8, RrC395_p3, RrC3975_p1,
RrC397_p9, RrC3991_p3, RrC3_p2, RrC4002_p1, RrC401_p5, RrC402_p3, RrC4032_p1, RrC4044_p2, RrC4124_p2, RrC4126_p2, RrC4129_p2, RrC413_p3, RrC413_p9, RrC4140_p3, RrC4143_p1, RrC4205_p1, RrC420_p3, RrC420_p4, RrC4218_p1, RrC4223_p2, RrC42288_p1, RrC4231_p1, RrC4244_p2, RrC4253_p2, RrC4253_p4,
RrC4262_p1, RrC4272_p2, RrC4283_p4, RrC429_p3, RrC429_p7, RrC4301_p1, RrC4319_p2, RrC4334_p3, RrC4346_p2, RrC434_p5, RrC436_p7, RrC4379_p3, RrC4379_p4, RrC4382_p3, RrC43_p11, RrC4421_p2, RrC442_p6, RrC44414_p1, RrC4447_p1, RrC4447_p4, RrC4447_p5, RrC4479_p2, RrC448_p2, RrC4499_p2, RrC449_p3,
RrC4528_p2, RrC452_p5, RrC4536_p2, RrC4538_p3, RrC4547_p1, RrC4553_p1, RrC4572_p2, RrC4606_p2, RrC4648_p3, RrC46542_p1, RrC4676_p1, RrC4695_p1, RrC47021_p1, RrC4706_p4, RrC4723_p2, RrC472_p4, RrC4752_p1, RrC4786_p2, RrC4789_p1, RrC4789_p2, RrC4790_p2, RrC4799_p3, RrC4827_p1, RrC4827_p3, RrC4868_p1,
RrC48_p16, RrC4901_p1, RrC4917_p3, RrC4936_p2, RrC4953_p2, RrC4961_p4, RrC4965_p2, RrC4967_p3, RrC4984_p1, RrC4995_p2, RrC4998_p3, RrC4_p11, RrC4_p20, RrC4_p6, RrC5047_p2, RrC5065_p2, RrC5087_p1, RrC51078_p1, RrC5112_p1, RrC5120_p3, RrC513_p4, RrC5178_p4, RrC5185_p1, RrC518_p4, RrC5206_p1,
RrC5212_p1, RrC5212_p2, RrC525_p4, RrC5262_p2, RrC5275_p2, RrC529_p8, RrC5328_p3, RrC5341_p3, RrC5349_p1, RrC53526_p1, RrC5358_p2, RrC5380_p2, RrC5382_p4, RrC5385_p1, RrC540_p2, RrC541_p6, RrC5423_p2, RrC5471_p1, RrC5473_p3, RrC5484_p1, RrC548_p3, RrC54_p10, RrC5505_p1, RrC5544_p2, RrC554_p3,
RrC5550_p2, RrC5550_p3, RrC5558_p3, RrC5569_p2, RrC5584_p2, RrC558_p4, RrC56321_p1, RrC563_p4, RrC5666_p2, RrC5679_p1, RrC567_p3, RrC5716_p2, RrC573_p2, RrC574_p4, RrC5757_p1, RrC5771_p1, RrC5791_p3, RrC5798_p1, RrC5817_p1, RrC5831_p1, RrC5839_p4, RrC5843_p3, RrC5852_p1, RrC5866_p2, RrC588_p3,
RrC5925_p4, RrC592_p2, RrC5945_p1, RrC5945_p2, RrC5945_p3, RrC5971_p1, RrC5_p7, RrC5_p8, RrC60054_p1, RrC6025_p1, RrC6026_p1, RrC6052_p1, RrC6068_p1, RrC6068_p2, RrC6074_p4, RrC6098_p2, RrC6128_p2, RrC6130_p2, RrC6141_p1, RrC6166_p1, RrC617_p3, RrC61_p6, RrC620_p2, RrC620_p5, RrC6212_p1,
RrC621_p5, RrC6245_p2, RrC6260_p3, RrC6280_p1, RrC6286_p3, RrC6292_p1, RrC6298_p3, RrC6314_p2, RrC6318_p3, RrC6325_p2, RrC6352_p1, RrC6369_p2, RrC6379_p2, RrC638_p2, RrC6403_p2, RrC6430_p2, RrC645_p6, RrC6470_p1, RrC647_p1, RrC6485_p2, RrC64_p10, RrC651_p4, RrC6526_p1, RrC656_p1, RrC6606_p2,
RrC661_p3, RrC6638_p2, RrC6778_p2, RrC6785_p1, RrC6786_p2, RrC6799_p1, RrC680_p8, RrC6816_p1, RrC6816_p2, RrC6817_p2, RrC6819_p2, RrC6820_p3, RrC682_p1, RrC6926_p2, RrC693_p3, RrC693_p4, RrC6966_p2, RrC7000_p1, RrC7036_p1, RrC7095_p3, RrC7100_p1, RrC710_p1, RrC7132_p1, RrC7181_p1, RrC718_p2,
RrC718_p3, RrC7198_p1, RrC71_p6, RrC7217_p2, RrC7228_p2, RrC7292_p1, RrC7326_p1, RrC735_p6, RrC736_p9, RrC737_p9, RrC7384_p1, RrC7396_p3, RrC73_p9, RrC7400_p1, RrC741_p3, RrC741_p4, RrC7425_p3, RrC742_p4, RrC7450_p1, RrC7459_p1, RrC745_p1, RrC7460_p2, RrC7465_p2, RrC7487_p3, RrC748_p4,
RrC74_p2, RrC7500_p2, RrC7510_p2, RrC7533_p2, RrC7567_p2, RrC7571_p2, RrC7577_p4, RrC7611_p1, RrC7631_p1, RrC7647_p1, RrC7673_p2, RrC7673_p3, RrC7686_p2, RrC7750_p2, RrC776_p2, RrC7782_p1, RrC7816_p1, RrC7831_p1, RrC7881_p1, RrC7905_p1, RrC792_p2, RrC7931_p1, RrC797_p1, RrC805_p5, RrC810_p2,
RrC8124_p2, RrC8160_p1, RrC8182_p2, RrC8216_p2, RrC8224_p1, RrC8297_p1, RrC82_p13, RrC8309_p2, RrC8348_p3, RrC8378_p1, RrC838_p2, RrC83_p4, RrC8478_p2, RrC847_p3, RrC8501_p1, RrC8524_p1, RrC8524_p2, RrC8563_p1, RrC85_p8, RrC85_p9, RrC8667_p3, RrC8673_p2, RrC867_p2, RrC867_p6, RrC867_p9,
RrC872_p4, RrC873_p6, RrC877_p8, RrC8808_p1, RrC8923_p2, RrC8950_p1, RrC8969_p1, RrC899_p4, RrC90_p6, RrC9107_p1, RrC912_p3, RrC912_p4, RrC9152_p2, RrC9156_p2, RrC922_p3, RrC924_p3, RrC928_p1, RrC9314_p2, RrC9384_p2, RrC944_p8, RrC94_p5, RrC94_p9, RrC9529_p1, RrC9529_p3, RrC9537_p1,
RrC9584_p1, RrC959_p8, RrC9608_p1, RrC9625_p1, RrC9653_p2, RrC969_p5, RrC969_p6, RrC9710_p2, RrC9716_p1, RrC974_p4, RrC982_p5, RrC9838_p2, RrC985_p3, RrC9861_p1, RrC98_p6, RrC98_p7, RrC991_p6, RrC992_p2, RrC992_p6, RrC9987_p1, RrC9_p14, RrC9_p7
